Other glycan degradation - Phycodurus eques (leafy seadragon)
KEGG pathway pee00511
Organism: Phycodurus eques (leafy seadragon) (Eukaryotes > Animals > Fishes > other Teleostei)
Genes are placed on KEGG's reference pathway by orthology. The organism may not use every step.
Class: Metabolism > Glycan biosynthesis and metabolism

Genes:
  neu1 (133396035): sialidase-1 [K01186; EC 3.2.1.18]
  man2c1 (133402339): alpha-mannosidase 2C1 [K01191; EC 3.2.1.24]
  manba (133413096): beta-mannosidase isoform X1 [K01192; EC 3.2.1.25]
  gba1 (133401330): lysosomal acid glucosylceramidase isoform X1 [K01201; EC 3.2.1.45]
  133395976: tissue alpha-L-fucosidase-like [K01206; EC 3.2.1.51]
  fuca2 (133412458): plasma alpha-L-fucosidase [K01206; EC 3.2.1.51]
  engase (133415503): cytosolic endo-beta-N-acetylglucosaminidase isoform X1 [K01227; EC 3.2.1.96]
  aga (133407525): N(4)-(beta-N-acetylglucosaminyl)-L-asparaginase isoform X1 [K01444; EC 3.5.1.26]
  glb1 (133404314): beta-galactosidase [K12309; EC 3.2.1.23]
  man2b1 (133403523): lysosomal alpha-mannosidase [K12311; EC 3.2.1.24]
  man2b2 (133397875): epididymis-specific alpha-mannosidase isoform X1 [K12312; EC 3.2.1.24]
  neu4 (133405198): sialidase-4 [K12357; EC 3.2.1.18]
  133416295: sialidase-3-like [K12357; EC 3.2.1.18]
  hexb (133413863): beta-hexosaminidase subunit beta isoform X1 [K12373; EC 3.2.1.52]
  hexd (133418186): hexosaminidase D isoform X1 [K14459; EC 3.2.1.52]
  gba2 (133397862): non-lysosomal glucosylceramidase isoform X1 [K17108; EC 3.2.1.45]
